Biosynthesis of unsaturated fatty acids - Encephalitozoon cuniculi
KEGG pathway ecu01040
Organism: Encephalitozoon cuniculi (Eukaryotes > Fungi > Fungi incertae sedis > Microsporidia)
Derived from the reference map by orthology, which does not show that the pathway is active here.
Class: Metabolism > Lipid metabolism

Reactions
* (6Z,9Z,12Z,15Z,18Z,21Z)-3-Oxotetracosahexaenoyl-CoA => (4Z,7Z,10Z,13Z,16Z,19Z)-Docosahexaenoyl-CoA. (4Z,7Z,10Z,13Z,16Z,19Z)-Docosahexaenoyl-CoA + Acetyl-CoA <=> CoA + (6Z,9Z,12Z,15Z,18Z,21Z)-3-Oxotetracosahexaenoyl-CoA (R07937, EC 2.3.1.16). Catalysed by acetyl-CoA acyltransferase 1: ECU06_0940.
* (6Z,9Z,12Z,15Z,18Z)-3-Oxotetracosapentaenoyl-CoA => (4Z,7Z,10Z,13Z,16Z)-Docosapentaenoyl-CoA. (4Z,7Z,10Z,13Z,16Z)-Docosapentaenoyl-CoA + Acetyl-CoA <=> CoA + (6Z,9Z,12Z,15Z,18Z)-3-Oxotetracosapentaenoyl-CoA (R07953, EC 2.3.1.16). Catalysed by acetyl-CoA acyltransferase 1: ECU06_0940.
* 3-Hydroxyoctadecanoyl-CoA => (2E)-Octadecenoyl-CoA. 3-Hydroxyoctadecanoyl-CoA <=> (2E)-Octadecenoyl-CoA + H2O (R07760, EC 4.2.1.134). Catalysed by very-long-chain (3R)-3-hydroxyacyl-CoA dehydratase: ECU05_1430.
